Tetrahydrobiopterin metabolism in Escherichia coli ERR2221318
Subsystem of AGORA2 Escherichia coli ERR2221318, a genome-scale metabolic model of Escherichia coli ERR2221318, version 2.01. It holds 3 reactions and 2 genes.

- 6,7-dihydrobiopterin + H+ + NADH -> NAD+ + 5,6,7,8-tetrahydrobiopterin in the cytosol. 6, 7-Dihydropteridine Reductase (EC 1.5.1.34), encoded by ERR2221318.contigs.RAST.CDS.4068.
- GTP + H2O -> 7,8-dihydroneopterin 3-triphosphate(4-) + Formate + H+ in the cytosol. GTP Cyclohydrolase I (EC 3.5.4.16), encoded by ERR2221318.contigs.RAST.CDS.2583.
- 6,7-dihydrobiopterin + H+ + NADPH -> NADP+ + 5,6,7,8-tetrahydrobiopterin in the cytosol. NADPH:6, 7-Dihydropteridine Oxidoreductase Ec:1.5.1.34, encoded by ERR2221318.contigs.RAST.CDS.4068.